A KEGG organism pathway
Organism: Brucella inopinata (Prokaryotes > Bacteria > Alphaproteobacteria > Brucella)
The steps and any description are KEGG's general ones. This genome's genes are matched to them by orthology.

Reactions
* L-Asparagine => L-Aspartate. L-Asparagine + H2O <=> L-Aspartate + Ammonia (R00485, EC 3.5.1.1). Catalysed by L-asparaginase: BR141012304_10766, BR141012304_10768.
* Glycine <=> L-Serine. 5,10-Methylenetetrahydrofolate + Glycine + H2O <=> Tetrahydrofolate + L-Serine (R00945, EC 2.1.2.1). Catalysed by glycine hydroxymethyltransferase: glyA (BR141012304_11885).

Name of this pathway: Cyanoamino acid metabolism - Brucella inopinata
KEGG pathway bio00460
Class: Metabolism > Metabolism of other amino acids
